Organism: Streptococcus parasanguinis ATCC 15912. Proteins placed by automatic annotation (unreviewed entries).

Sub-pathway: N-formimidoyl-L-glutamate from L-histidine
Step 1 of 3: histidine ammonia-lyase (EC 4.3.1.3). Genes: hutH (HMPREF0833_11154, F8DK40)
  L-histidine = trans-urocanate + NH4(+) [RHEA:21232]
Step 2 of 3: urocanate hydratase (EC 4.2.1.49). Genes: hutU (HMPREF0833_11148, F8DK01)
  4-imidazolone-5-propanoate = trans-urocanate + H2O [RHEA:13101]
Step 3 of 3: imidazolonepropionase (EC 3.5.2.7). Genes: hutI (HMPREF0833_11147, F8DK00)
  4-imidazolone-5-propanoate + H2O = N-formimidoyl-L-glutamate [RHEA:23660]

Sub-pathway: L-glutamate from N-formimidoyl-L-glutamate (hydrolase route)
Step 1 of 1: formimidoylglutamase (EC 3.5.3.8). Genes: hutG (HMPREF0833_11155, F8DK41)
  N-formimidoyl-L-glutamate + H2O = formamide + L-glutamate [RHEA:22492]

Not placed at a step:
Other members. Genes: ftcD (HMPREF0833_11149, F8DK35)

Pathway: L-histidine degradation into L-glutamate (amino-acid degradation) in Streptococcus parasanguinis ATCC 15912.
